Isopentenyl diphosphate biosynthesis via DXP pathway in Oceanobacillus profundus

Class: Isoprenoid biosynthesis. Proteins placed by automatic annotation (unreviewed entries).

Sub-pathway: isopentenyl diphosphate from 1-deoxy-D-xylulose 5-phosphate
Step 3 of 6: 4-(cytidine 5'-diphospho)-2-C-methyl-D-erythritol kinase (EC 2.7.1.148). Genes: ispE (D1B32_10455, A0A417YH23)
  4-CDP-2-C-methyl-D-erythritol + ATP = 4-CDP-2-C-methyl-D-erythritol 2-phosphate + ADP + H(+) [RHEA:18437]
